# Solute transport > carrier-mediated transport > MFS superfamily > anion transporter (Fabaceae-N70)

Organism: Hordeum vulgare
Source: MapMan bin assignment (PLAZA 5.0)

Genes assigned to this bin (16):
Horvu_MOREX_1H01G127400 Horvu_MOREX_1H01G448900 Horvu_MOREX_2H01G417800 Horvu_MOREX_2H01G524500 Horvu_MOREX_3H01G529800 Horvu_MOREX_3H01G546800 Horvu_MOREX_4H01G025200 Horvu_MOREX_5H01G004100 Horvu_MOREX_5H01G260900 Horvu_MOREX_5H01G492000 Horvu_MOREX_5H01G632700 Horvu_MOREX_7H01G156200 Horvu_MOREX_7H01G158300 Horvu_MOREX_7H01G329500 Horvu_MOREX_7H01G662700 Horvu_MOREX_Un01G032000

Identifier: 24.2.2.16
Parent bin: Solute transport > carrier-mediated transport > MFS superfamily
